Glycerophospholipid metabolism in Roseospira goensis

Class: Membrane lipid metabolism. Proteins placed by automatic annotation (unreviewed entries).

Member: glycerol-3-phosphate dehydrogenase [NAD(P)(+)] (EC 1.1.1.94); glycerol-3-phosphate dehydrogenase (NAD(+)) (EC 1.1.1.8). Genes: gpsA (GGD88_002309, A0A7W6WKY9)
  sn-glycerol 3-phosphate + NAD(+) = dihydroxyacetone phosphate + NADH + H(+) [RHEA:11092]
  sn-glycerol 3-phosphate + NADP(+) = dihydroxyacetone phosphate + NADPH + H(+) [RHEA:11096]
